# Solute transport > primary active transport > V-type ATPase complex > peripheral V1 subcomplex > subunit A

Organism: Cenchrus purpureus
Source: MapMan bin assignment (PLAZA 5.0)

Genes assigned to this bin (7):
- GWHGAORA014798
- GWHGAORA014799
- GWHGAORA015535
- GWHGAORA029204
- GWHGAORA057260
- GWHGAORA058514
- GWHGAORA058553

Identifier: 24.1.1.2.1
Parent bin: Solute transport > primary active transport > V-type ATPase complex > peripheral V1 subcomplex
